3-deoxy-D-manno-octulosonate biosynthesis in Phenylobacterium deserti

Class: Carbohydrate biosynthesis. Proteins placed by automatic annotation (unreviewed entries).

Sub-pathway: 3-deoxy-D-manno-octulosonate from D-ribulose 5-phosphate
Step 2 of 3: 3-deoxy-8-phosphooctulonate synthase (EC 2.5.1.55). Genes: DJ018_12990 (A0A328ACX8)
  D-arabinose 5-phosphate + phosphoenolpyruvate + H2O = 3-deoxy-alpha-D-manno-2-octulosonate-8-phosphate + phosphate [RHEA:14053]
